One subsystem of Gut microbiome atlas model msp_0251, a genome-scale metabolic model of unclassified Prevotella (metagenomic species pangenome msp_0251): 10 reactions.
The model file names no subsystems; reactions are grouped by the subsystem or pathway that their identifiers have in BiGG, VMH, KEGG or MetaCyc, so a group may be only a fragment of its pathway.

1. GTP 7,8-8,9-dihydrolase (pyrophosphate-forming), EC 3.5.4.25
   3 H2O + GTP => PPi + Formate + H+ + 2,5-Diamino-6-(5'-phosphoribosylamino)-4-pyrimidineone  (cytosol)

2. 2,5-Diamino-6-hydroxy-4-(5-phosphoribosylamino)-pyrimidine, EC 3.5.4.26
   H2O + H+ + 2,5-Diamino-6-(5'-phosphoribosylamino)-4-pyrimidineone => NH3 + 5-Amino-6--5-phosphoribosylaminouracil  (cytosol)

3. 5-amino-6-(5-phosphoribitylamino)uracil:NADP+ 1'-oxidoreductase, EC 1.1.1.193
   NADPH + H+ + 5-Amino-6--5-phosphoribosylaminouracil => NADP + 5-Amino-6--5-phosphoribitylaminouracil  (cytosol)

4. pyrimidine phosphatase, EC 3.1.3.-
   H2O + 5-Amino-6--5-phosphoribitylaminouracil => Phosphate + H+ + 4--1-D-Ribitylamino-5-aminouracil  (cytosol)

5. 6,7-Dimethyl-8-(1-D-ribityl)lumazine:6,7-dimethyl-8-(1-D-ribityl), EC 2.5.1.9
   4--1-D-Ribitylamino-5-aminouracil + 3-4-dihydroxy-2-butanone4-phosphate <=> 2 H2O + Phosphate + H+ + 6-7-Dimethyl-8--1-D-ribityllumazine  (cytosol)

6. 6,7-Dimethyl-8-(1-D-ribityl)lumazine:6,7-dimethyl-8-(1-D-ribityl), EC 2.5.1.9
   2 6-7-Dimethyl-8--1-D-ribityllumazine => Riboflavin + 4--1-D-Ribitylamino-5-aminouracil  (cytosol)

7. ATP:riboflavin 5'-phosphotransferase, EC 2.7.1.26
   ATP + Riboflavin => ADP + FMN  (cytosol)

8. ATP:FMN adenylyltransferase, EC 2.7.7.2
   ATP + FMN => PPi + FAD  (cytosol)

9. Riboflavin-5-phosphate phosphohydrolase (acid optimum), EC 3.1.3.2
   H2O + FMN => Phosphate + H+ + Riboflavin  (cytosol)

10. 3,4-Dihydroxy-2-butanone 4-phosphate synthase, EC 4.1.99.12
   D-Ribulose5-phosphate => Formate + H+ + 3-4-dihydroxy-2-butanone4-phosphate  (cytosol)

Subsystem: Riboflavin metabolism